Micromonospora zamorensis CA-239240

Carbohydrate-active enzymes of this genome, by CAZy family (locus or protein name [GenBank protein]).
Taxonomy ID: 709883
Lineage: cellular organisms; Bacteria; Bacillati; Actinomycetota; Actinomycetes; Micromonosporales; Micromonosporaceae; Micromonospora
Glycoside Hydrolases (GH) in 147 proteins; GlycosylTransferases (GT) in 68 proteins; Polysaccharide Lyases (PL) in 4 proteins; Carbohydrate Esterases (CE) in 18 proteins; Auxiliary Activitys (AA) in 5 proteins; Carbohydrate-Binding Modules (CBM) in 131 proteins

GH1
  ACQP08_08505 [XVU69227.1]
  ACQP08_18135 [XVU65034.1]
  ACQP08_22470 [XVU65850.1]
  ACQP08_30000 [XVU67205.1]
  ACQP08_22245 [XVU65807.1]
  ACQP08_24985 [XVU66308.1]
GH2
  ACQP08_12800 [XVU70002.1]
  ACQP08_06580 [XVU68879.1]
GH2+CBM42
  ACQP08_13935 [XVU70210.1]
GH3
  ACQP08_16280 [XVU70649.1]
  ACQP08_19070 [XVU65213.1]
  ACQP08_25060 [XVU66321.1]
  ACQP08_11630 [XVU69795.1]
GH3+CBM6
  ACQP08_06260 [XVU68818.1]
GH5+CBM2
  ACQP08_07890 [XVU69119.1]
  ACQP08_08850 [XVU69284.1]
GH6+CBM2
  ACQP08_21235 [XVU70889.1]
GH9+CBM3+CBM2
  ACQP08_08545 [XVU69235.1]
GH10
  ACQP08_10155 [XVU69523.1]
GH10+CBM13
  ACQP08_09950 [XVU69483.1]
GH10+CBM13+GH62
  ACQP08_08570 [XVU69240.1]
GH10+CBM2
  ACQP08_19095 [XVU65218.1]
  ACQP08_16060 [XVU70607.1]
  ACQP08_19030 [XVU65205.1]
GH11+CBM2
  ACQP08_13675 [XVU70161.1]
GH12+CBM2
  ACQP08_05880 [XVU68754.1]
GH13
  ACQP08_15085 (TreY) [XVU70420.1]
  ACQP08_25200 [XVU66345.1]
  ACQP08_01100 (fragment) [XVU67885.1]
  ACQP08_04060 [XVU68423.1]
  ACQP08_27400 [XVU66731.1]
  ACQP08_10965 [XVU69673.1]
  ACQP08_26825 [XVU70958.1]
GH13+CBM41+CBM41+CBM48+GH13
  ACQP08_22785 (PulA) [XVU65906.1]
GH15
  ACQP08_06290 [XVU68824.1]
  ACQP08_19545 [XVU65304.1]
  ACQP08_13120 [XVU70060.1]
  ACQP08_11435 [XVU69760.1]
  ACQP08_26420 (OtsB) [XVU66563.1]
  ACQP08_05825 [XVU68743.1]
GH16+CBM13
  ACQP08_10370 [XVU69566.1]
GH16+CBM6
  ACQP08_27425 [XVU66736.1]
GH18
  ACQP08_19665 [XVU65328.1]
GH18+CBM13
  ACQP08_16115 [XVU70618.1]
GH20+CBM13
  ACQP08_08995 [XVU69311.1]
GH20+CBM32+CBM13
  ACQP08_09070 [XVU69325.1]
GH25
  ACQP08_04415 [XVU68487.1]
GH26
  ACQP08_12180 [XVU69900.1]
GH27
  ACQP08_03020 [XVU68232.1]
GH27+CBM13
  ACQP08_10290 [XVU69550.1]
GH31
  ACQP08_22465 (YicI) [XVU65849.1]
GH31+CBM32
  ACQP08_08985 [XVU69309.1]
GH33
  ACQP08_08970 [XVU69306.1]
GH35
  ACQP08_18575 [XVU65114.1]
GH35+CBM13
  ACQP08_08975 [XVU69307.1]
GH36
  ACQP08_08870 [XVU69288.1]
  ACQP08_03015 [XVU68231.1]
GH36+CBM32
  ACQP08_09065 [XVU69324.1]
GH39+CBM13
  ACQP08_09930 [XVU69479.1]
GH42
  ACQP08_08890 [XVU69292.1]
  ACQP08_19045 (fragment) [XVU65208.1]
GH43
  ACQP08_10165 [XVU69525.1]
  ACQP08_15190 [XVU70441.1]
  ACQP08_29715 [XVU67154.1]
  ACQP08_17120 [XVU64842.1]
GH43+CBM42
  ACQP08_20440 [XVU65472.1]
  ACQP08_21105 [XVU65596.1]
GH43+CBM6+CBM22
  ACQP08_16055 [XVU70842.1]
GH43+CBM91
  ACQP08_19730 [XVU65341.1]
GH51
  ACQP08_29695 [XVU67150.1]
GH51+CBM2
  ACQP08_19680 [XVU65331.1]
GH54+CBM13
  ACQP08_09900 [XVU69473.1]
GH55
  ACQP08_18835 [XVU65166.1]
GH63
  ACQP08_09910 [XVU69475.1]
  ACQP08_14265 [XVU70272.1]
GH65
  ACQP08_02670 [XVU68166.1]
  ACQP08_01200 [XVU67901.1]
GH67
  ACQP08_19040 [XVU65207.1]
GH77
  ACQP08_22295 (MalQ) [XVU65817.1]
GH78
  ACQP08_13045 [XVU70045.1]
GH81
  ACQP08_16065 [XVU70608.1]
GH87
  ACQP08_10520 [XVU69595.1]
GH87+CBM32+CBM32
  ACQP08_01105 [XVU67886.1]
GH95
  ACQP08_13620 [XVU70150.1]
GH95+CBM13
  ACQP08_09080 [XVU69327.1]
GH114
  ACQP08_07025 [XVU68962.1]
GH128
  ACQP08_03130 [XVU68254.1]
  ACQP08_19630 [XVU65321.1]
GH130
  ACQP08_03105 [XVU68249.1]
GH133
  ACQP08_22415 [XVU65840.1]
GH136+CBM32
  ACQP08_18605 [XVU65120.1]
GH141+CBM13
  ACQP08_10035 [XVU70780.1]
GH146+CBMnc
  ACQP08_16050 [XVU70606.1]
GH171
  ACQP08_16275 [XVU70648.1]
GH176
  ACQP08_30150 [XVU67234.1]
  ACQP08_14935 (fragment) [XVU70395.1]
  ACQP08_15275 [XVU70458.1]
  ACQP08_10660 [XVU69623.1]
  ACQP08_26625 [XVU66595.1]
GH183
  ACQP08_20205 [XVU65429.1]
GH184
  ACQP08_31095 [XVU67406.1]
  ACQP08_14825 [XVU70374.1]
  ACQP08_11275 [XVU69732.1]
  ACQP08_25830 [XVU66457.1]
  ACQP08_28650 [XVU66957.1]
  ACQP08_16910 [XVU64804.1]
  ACQP08_14395 [XVU70296.1]
  ACQP08_16865 [XVU64795.1]
  ACQP08_14840 [XVU70377.1]
  ACQP08_14995 [XVU70407.1]
  ACQP08_07330 [XVU69020.1]
GH195+CBM32+CBM32
  ACQP08_18825 [XVU65164.1]
GHnc
  ACQP08_22410 [XVU65839.1]
  ACQP08_23210 [XVU65983.1]
  ACQP08_01905 [XVU68029.1]
  ACQP08_20210 [XVU65430.1]
  ACQP08_29740 [XVU67159.1]
GHnc+CBM50
  ACQP08_14590 [XVU70330.1]
GHnc+GHnc+CBM13
  ACQP08_21555 [XVU65678.1]
GT1
  ACQP08_12220 (fragment) [XVU69905.1]
  ACQP08_12225 (fragment) [XVU69906.1]
  ACQP08_17600 [XVU64930.1]
  ACQP08_06300 [XVU68825.1]
GT2
  ACQP08_10800 [XVU69645.1]
  ACQP08_21040 [XVU65584.1]
  ACQP08_12230 [XVU69907.1]
  ACQP08_06030 [XVU68781.1]
  ACQP08_16205 [XVU70635.1]
  ACQP08_02645 [XVU68161.1]
  ACQP08_24015 [XVU66131.1]
  ACQP08_12485 [XVU69953.1]
  ACQP08_06015 [XVU68778.1]
  ACQP08_31965 [XVU67556.1]
  ACQP08_06020 [XVU68779.1]
  ACQP08_11535 [XVU69779.1]
  ACQP08_15925 [XVU70581.1]
  ACQP08_02470 [XVU68129.1]
  ACQP08_15915 [XVU70579.1]
  ACQP08_17295 [XVU64874.1]
  ACQP08_15030 [XVU70412.1]
  ACQP08_02300 [XVU68099.1]
GT4
  ACQP08_27570 [XVU70974.1]
  ACQP08_24235 [XVU66170.1]
  ACQP08_31690 [XVU67510.1]
  ACQP08_15385 [XVU70478.1]
  ACQP08_22420 [XVU65841.1]
  ACQP08_29960 (MshA) [XVU67198.1]
  ACQP08_06025 [XVU68780.1]
  ACQP08_03090 [XVU68246.1]
  ACQP08_16925 [XVU64807.1]
  ACQP08_27850 [XVU66812.1]
  ACQP08_18550 [XVU70871.1]
  ACQP08_03095 [XVU68247.1]
  ACQP08_10985 (GlgA) [XVU69677.1]
  ACQP08_04965 [XVU68583.1]
  ACQP08_11760 [XVU69818.1]
  ACQP08_11560 [XVU69784.1]
  ACQP08_12710 [XVU69989.1]
  ACQP08_11065 [XVU69692.1]
  ACQP08_15075 [XVU70834.1]
  ACQP08_11050 (fragment) [XVU69689.1]
  ACQP08_32090 [XVU67581.1]
  ACQP08_11080 [XVU69695.1]
GT9
  ACQP08_02360 [XVU68110.1]
  ACQP08_11585 [XVU69786.1]
  ACQP08_11550 [XVU69782.1]
GT20
  ACQP08_24165 [XVU66158.1]
  ACQP08_26415 [XVU66562.1]
GT26
  ACQP08_00320 [XVU67741.1]
GT28
  ACQP08_23855 (MurG) [XVU66102.1]
GT39
  ACQP08_03910 [XVU68398.1]
GT51
  ACQP08_22620 [XVU65875.1]
  ACQP08_26440 [XVU66566.1]
  ACQP08_32515 [XVU67657.1]
  ACQP08_31335 [XVU67449.1]
  ACQP08_27200 [XVU66699.1]
GT81
  ACQP08_15390 [XVU70837.1]
GT87
  ACQP08_06145 [XVU68802.1]
  ACQP08_32415 [XVU67637.1]
  ACQP08_07575 [XVU69065.1]
  ACQP08_24095 [XVU66147.1]
GT119
  ACQP08_00350 [XVU67746.1]
  ACQP08_23860 [XVU70915.1]
GTnc
  ACQP08_10735 [XVU70782.1]
  ACQP08_02365 [XVU68111.1]
  ACQP08_11555 [XVU69783.1]
PL1
  ACQP08_17920 [XVU64993.1]
  ACQP08_10045 [XVU69501.1]
CE1
  ACQP08_24485 [XVU66215.1]
CE1+CBM2
  ACQP08_09940 [XVU69481.1]
  ACQP08_19035 [XVU65206.1]
CE3+CBM13
  ACQP08_10490 [XVU69589.1]
CE3+CBM2
  ACQP08_19085 [XVU65216.1]
CE4
  ACQP08_30195 [XVU67240.1]
  ACQP08_01035 [XVU67872.1]
  ACQP08_27260 [XVU66710.1]
CE4+CBM2
  ACQP08_13975 [XVU70218.1]
CE4+GT2
  ACQP08_27640 [XVU66774.1]
CE7
  ACQP08_19080 [XVU65215.1]
  ACQP08_09135 [XVU69338.1]
CE9
  ACQP08_30555 (NagA) [XVU67305.1]
CE14
  ACQP08_28150 (MshB) [XVU66865.1]
  ACQP08_10160 [XVU69524.1]
  ACQP08_04840 (McA) [XVU68562.1]
CEnc+CBM13
  ACQP08_13085 [XVU70053.1]
CEnc+CBM2
  ACQP08_03180 [XVU68264.1]
AA10
  ACQP08_05355 [XVU68652.1]
  ACQP08_21245 [XVU65623.1]
AA10+CBM12
  ACQP08_08340 [XVU69196.1]
AA10+CBM2
  ACQP08_08315 [XVU69191.1]
  ACQP08_22755 [XVU65900.1]
CBM2
  ACQP08_29605 [XVU67134.1]
  ACQP08_10510 [XVU69593.1]
  ACQP08_20480 [XVU65480.1]
  ACQP08_19875 [XVU65368.1]
  ACQP08_18275 [XVU65060.1]
  ACQP08_19930 [XVU65378.1]
  ACQP08_08565 (fragment) [XVU69239.1]
CBM2+GH18
  ACQP08_27415 [XVU66734.1]
  ACQP08_27420 [XVU66735.1]
  ACQP08_24080 [XVU66144.1]
CBM2+GH30
  ACQP08_20530 [XVU65490.1]
CBM2+GH48
  ACQP08_22240 [XVU65806.1]
CBM2+GH5
  ACQP08_18885 [XVU65176.1]
CBM2+GH5+CBM46
  ACQP08_05340 [XVU68649.1]
CBM2+GH6
  ACQP08_26935 [XVU66652.1]
CBM2+GH62
  ACQP08_13645 [XVU70155.1]
CBM2+PL11
  ACQP08_23390 [XVU66017.1]
CBM3
  ACQP08_05605 [XVU68701.1]
CBM4+GH9+CBM2
  ACQP08_11340 [XVU69743.1]
CBM5+CBM12+GH19
  ACQP08_13980 [XVU70219.1]
CBM6
  ACQP08_18310 [XVU65067.1]
  ACQP08_15260 [XVU70455.1]
CBM6+CBM13
  ACQP08_25430 [XVU66388.1]
  ACQP08_10005 [XVU69494.1]
  ACQP08_11440 [XVU69761.1]
  ACQP08_25425 [XVU66387.1]
CBM6+CBM32+CBM32
  ACQP08_19845 [XVU65363.1]
CBM6+CBM91+CBM91
  ACQP08_28975 [XVU67018.1]
CBM6+CBM92
  ACQP08_15760 [XVU70551.1]
CBM12+GH18
  ACQP08_12980 [XVU70032.1]
CBM13
  ACQP08_18675 [XVU65134.1]
  ACQP08_09955 [XVU69484.1]
  ACQP08_31975 [XVU67558.1]
  ACQP08_14440 [XVU70304.1]
  ACQP08_09830 [XVU69460.1]
  ACQP08_05440 [XVU68668.1]
  ACQP08_20445 [XVU65473.1]
  ACQP08_19160 (fragment) [XVU65230.1]
  ACQP08_21100 [XVU65595.1]
  ACQP08_19920 [XVU65376.1]
CBM13+GH141
  ACQP08_06265 [XVU68819.1]
CBM13+GH29
  ACQP08_09075 [XVU69326.1]
CBM13+GH43+CBM91
  ACQP08_10280 [XVU69548.1]
CBM13+GH46
  ACQP08_19740 [XVU65343.1]
CBM13+GH54
  ACQP08_09935 [XVU69480.1]
CBM13+GH62
  ACQP08_31855 [XVU67538.1]
CBM32
  ACQP08_13050 [XVU70046.1]
  ACQP08_13745 [XVU70175.1]
CBM32+CBM32+GH55
  ACQP08_18110 [XVU65029.1]
CBM32+CBM32+GH87
  ACQP08_07290 [XVU69012.1]
  ACQP08_01110 [XVU67887.1]
CBM32+GH20
  ACQP08_09030 [XVU69317.1]
CBM32+GH92
  ACQP08_13985 [XVU70220.1]
CBM40+CBM13
  ACQP08_08990 [XVU69310.1]
CBM42+GH43
  ACQP08_21110 [XVU65597.1]
CBM48+GH13
  ACQP08_15090 (TreZ) [XVU70421.1]
  ACQP08_10960 (GlgB) [XVU69672.1]
  ACQP08_15080 (GlgX) [XVU70419.1]
CBM63
  ACQP08_24705 [XVU66259.1]
  ACQP08_06065 [XVU68788.1]
CBM66+PL3
  ACQP08_05830 [XVU68744.1]
CBM67
  ACQP08_06215 [XVU68810.1]
CBM92
  ACQP08_15765 [XVU70552.1]
CBMnc
  ACQP08_16445 [XVU64720.1]
  ACQP08_08335 [XVU69195.1]
  ACQP08_10310 [XVU69554.1]
  ACQP08_17850 [XVU64979.1]